Organism: Avicennia marina
Source: MapMan bin assignment (PLAZA 5.0)

Genes assigned to this bin (4):
MSTRG.26655, MSTRG.10346, MSTRG.24754, MSTRG.19574

MapMan bin: Redox homeostasis > thiol-based redox regulation > peroxiredoxin activities > type-2 peroxiredoxin (PrxII)
Identifier: 10.4.2.4
Parent bin: Redox homeostasis > thiol-based redox regulation > peroxiredoxin activities
